CDP-diacylglycerol biosynthesis in Trichophyton tonsurans CBS 112818

Class: Phospholipid metabolism. Proteins placed by automatic annotation (unreviewed entries).

Sub-pathway: CDP-diacylglycerol from sn-glycerol 3-phosphate
Step 3 of 3: phosphatidate cytidylyltransferase (EC 2.7.7.41). Genes: TESG_03760 (F2RYA8)
  a 1,2-diacyl-sn-glycero-3-phosphate + CTP + H(+) = a CDP-1,2-diacyl-sn-glycerol + diphosphate [RHEA:16229]

Not placed at a step:
Other members. Genes: TESG_06539 (F2S6S1)
